farnesene biosynthesis

Organism: Beta vulgaris subsp. vulgaris
Source: SugarbeetCyc enzyme list, placed on PMN pathways by enzyme name (computationally predicted pathway/genome database)

Identifier: PWY-5725
Pathway class: Generation of Precursor Metabolites and Energy; Sesquiterpenoid Biosynthesis
Linked pathways: (2E,6E)-farnesyl diphosphate -> trans, trans-farnesyl diphosphate biosynthesis
Evidence in the reference record: experimental
References: PMID 15918888

Summary (from the reference record of this pathway):
Farnesenes are a group of closely related sesquiterpenoids and occur as α- and β- isomers. The α-farnesene can exist in four isomeric forms, (E,E)-α-farnesene, (E,Z), (Z,Z), and (Z,E)-α-farnesene, of these, the most abundant one is (E,E)-alpha;-farnesene. (E,E)-α-farnesene is produced by a number of plant tissues in response to herbivory, wounding, pathogen and general defense [PMID 15896363] and it is emitted as an attractant in codling moth and is a sex pheromone in mice [PMID 1798765]. There is also evidence for differential levels of α-farnesene emissions from the flowers of various ecotypes of Arabidopsis, but it is unclear whether this is the E,E or E,Z form of the compound [PMID 15918888]. (E)-β-farnesene is regarded as an alarm pheromone of aphids and wild potato (S. barthaultii) releases this compound from its trichomes as a defense against aphids. This compound can also be detected in the set of volatiles emitted from Arabidopsis flowers [PMID 15918888]. Biosynthesis of (E,E)-α-farnesene has been extensively studied in apples as they result in a serious physiological condition called scald, affecting the commercial aspects of fruit storage and saleability [PMID 14740213]. Accumulation of (E,E)-α-farnesene is in the the epidermal and hypodermal cell layers of fruits, and high levels are reported in the epicuticular coating of scald-susceptible apples during the first weeks of storage [PMID 14740213]. Farnesenes are synthesized via the mevalonate pathway I through trans, trans-farnesyl diphosphate biosynthesis and the final rate limiting enzyme (farnesene synthase) converts (2E,6E)-farnesyl diphosphate into farnesene.

Reaction steps:
1. (2E,6E)-farnesyl diphosphate => (E,E)-α-farnesene + diphosphate (EC 4.2.3.46; RXN-8574)
   enzyme: (E,E)-alpha-farnesene synthase, encoded by BV8_184050_QFSI, BV8_184060_JWRR, BV8_184070_ARHY, BV8_201930_MJFY
2. (2E,6E)-farnesyl diphosphate => (E)-β-farnesene + diphosphate (EC 4.2.3.47; RXN-8422)
   enzyme: (E)-beta-farnesene synthase, encoded by BV8_201930_MJFY
3. (2E,6E)-farnesyl diphosphate => (Z,E)-α-farnesene + diphosphate (EC 4.2.3; RXN-8931)
   no enzyme is linked to this step in the database
   follows step 1

Genes (4): BV8_184050_QFSI, BV8_184060_JWRR, BV8_184070_ARHY, BV8_201930_MJFY
